Organism: Mus musculus
Source: Rat Genome Database disease ontology annotations
Evidence codes: ISO sequence orthology

Genes annotated directly (1):
- Guf1 (GUF1 homolog, GTPase): ISO from OMIM; ISO from ClinVar PMID:25741868

Disease: developmental and epileptic encephalopathy 40
A developmental and epileptic encephalopathy that has material basis in homozygous or compound heterozygous mutation in the GUF1 gene on chromosome 4p12.
Identifier: DOID:0080427
Synonyms: DEE40; early infantile epileptic encephalopathy 40; EIEE40; GUF1-RELATED CONDITION
Parent terms: is a early infantile epileptic encephalopathy; is a autosomal recessive disease; is a developmental and epileptic encephalopathy
